Amino acid metabolism

Organism: Coffea canephora
Source: Plant Reactome R-CCN-2744343; GO: amino acid metabolic process (GO:0006520)

Inferred computationally, by protein orthology, from the curated rice pathway; names of forms and residue numbers follow that pathway's proteins.

Parent pathway: Metabolism and regulation
Child pathways:
- Citrulline-nitric oxide cycle
- Methionine salvage pathway
- S-adenosyl-L-methionine cycle
- S-methylmethionine cycle
- Amino acid biosynthesis
- Amino acid catabolism

Members (sub-pathways included) (188): GSCOC_T00000778001, GSCOC_T00003255001, GSCOC_T00003766001, GSCOC_T00003882001, GSCOC_T00003883001, GSCOC_T00003885001, GSCOC_T00004513001, GSCOC_T00005159001, GSCOC_T00005264001, GSCOC_T00005567001, GSCOC_T00006213001, GSCOC_T00006256001, GSCOC_T00006257001, GSCOC_T00006259001, GSCOC_T00007755001, GSCOC_T00008307001, GSCOC_T00008775001, GSCOC_T00008935001, GSCOC_T00009233001, GSCOC_T00009376001, GSCOC_T00009382001, GSCOC_T00010005001, GSCOC_T00010792001, GSCOC_T00011351001, GSCOC_T00011600001, GSCOC_T00011895001, GSCOC_T00012410001, GSCOC_T00012543001, GSCOC_T00013300001, GSCOC_T00013886001, GSCOC_T00014155001, GSCOC_T00014232001, GSCOC_T00014240001, GSCOC_T00014263001, GSCOC_T00014264001, GSCOC_T00014693001, GSCOC_T00014694001, GSCOC_T00014713001, GSCOC_T00014827001, GSCOC_T00014951001, GSCOC_T00014978001, GSCOC_T00015068001, GSCOC_T00015114001, GSCOC_T00015124001, GSCOC_T00015892001, GSCOC_T00016097001, GSCOC_T00016296001, GSCOC_T00016327001, GSCOC_T00016537001, GSCOC_T00016754001, GSCOC_T00016755001, GSCOC_T00016843001, GSCOC_T00016874001, GSCOC_T00017016001, GSCOC_T00017445001, GSCOC_T00017730001, GSCOC_T00017731001, GSCOC_T00017883001, GSCOC_T00018223001, GSCOC_T00018260001, GSCOC_T00018557001, GSCOC_T00018723001, GSCOC_T00018929001, GSCOC_T00019117001, GSCOC_T00019158001, GSCOC_T00019196001, GSCOC_T00019213001, GSCOC_T00019307001, GSCOC_T00019451001, GSCOC_T00019503001, GSCOC_T00019999001, GSCOC_T00020346001, GSCOC_T00020376001, GSCOC_T00020460001, GSCOC_T00020462001, GSCOC_T00020563001, GSCOC_T00021061001, GSCOC_T00021280001, GSCOC_T00021307001, GSCOC_T00021437001, GSCOC_T00021493001, GSCOC_T00021734001, GSCOC_T00021807001, GSCOC_T00022219001, GSCOC_T00022371001, GSCOC_T00022686001, GSCOC_T00022788001, GSCOC_T00022823001, GSCOC_T00023332001, GSCOC_T00023469001, GSCOC_T00023565001, GSCOC_T00023702001, GSCOC_T00024271001, GSCOC_T00024331001, GSCOC_T00025288001, GSCOC_T00025601001, GSCOC_T00025773001, GSCOC_T00025893001, GSCOC_T00025967001, GSCOC_T00026061001, GSCOC_T00026062001, GSCOC_T00026075001, GSCOC_T00026083001, GSCOC_T00026117001, GSCOC_T00026435001, GSCOC_T00026576001, GSCOC_T00026660001, GSCOC_T00026809001, GSCOC_T00027260001, GSCOC_T00027851001, GSCOC_T00027967001, GSCOC_T00028077001, GSCOC_T00028395001, GSCOC_T00028729001, GSCOC_T00028929001, GSCOC_T00028964001, GSCOC_T00029734001, GSCOC_T00029792001, GSCOC_T00029823001, GSCOC_T00030510001, GSCOC_T00030562001, GSCOC_T00031280001, GSCOC_T00031792001, GSCOC_T00032612001, GSCOC_T00032664001, GSCOC_T00033009001, GSCOC_T00033029001, GSCOC_T00033989001, GSCOC_T00034364001, GSCOC_T00034476001, GSCOC_T00034480001, GSCOC_T00034607001, GSCOC_T00034689001, GSCOC_T00034879001, GSCOC_T00035319001, GSCOC_T00035360001, GSCOC_T00036460001, GSCOC_T00036479001, GSCOC_T00036503001, GSCOC_T00036564001, GSCOC_T00036567001, GSCOC_T00036687001, GSCOC_T00036688001, GSCOC_T00036762001, GSCOC_T00036815001, GSCOC_T00036978001, GSCOC_T00037043001, GSCOC_T00037136001, GSCOC_T00037223001, GSCOC_T00037272001, GSCOC_T00037279001, GSCOC_T00037437001, GSCOC_T00037582001, GSCOC_T00037739001, GSCOC_T00038080001, GSCOC_T00038191001, GSCOC_T00038366001, GSCOC_T00038544001, GSCOC_T00038554001, GSCOC_T00038577001, GSCOC_T00038778001, GSCOC_T00038854001, GSCOC_T00039174001, GSCOC_T00039216001, GSCOC_T00039374001, GSCOC_T00039621001, GSCOC_T00039748001, GSCOC_T00040054001, GSCOC_T00040098001, GSCOC_T00040100001, GSCOC_T00040109001, GSCOC_T00040486001, GSCOC_T00041019001, GSCOC_T00041025001, GSCOC_T00041026001, GSCOC_T00041277001, GSCOC_T00041548001, GSCOC_T00041611001, GSCOC_T00041664001, GSCOC_T00041691001, GSCOC_T00041703001, GSCOC_T00041853001, GSCOC_T00041857001, GSCOC_T00042050001, GSCOC_T00042311001, GSCOC_T00042640001, GSCOC_T00042783001, GSCOC_T00043146001